Peptidoglycan recycling in Zestomonas carbonaria

Class: Cell wall biogenesis. Proteins placed by automatic annotation (unreviewed entries).

Member: anhydro-N-acetylmuramic acid kinase (EC 2.7.1.170). Genes: anmK (PSEWESI4_02502, A0A7U7EPE9)
  1,6-anhydro-N-acetyl-beta-muramate + ATP + H2O = N-acetyl-D-muramate 6-phosphate + ADP + H(+) [RHEA:24952]
Member: UDP-N-acetylmuramate L-alanyl-gamma-D-glutamyl-meso-2,6-diaminoheptanedioate ligase (EC 6.3.2.45). Genes: mpl (PSEWESI4_01541, A0A7U7ENF2)
  UDP-N-acetyl-alpha-D-muramate + L-alanyl-gamma-D-glutamyl-meso-2,6-diaminopimelate + ATP = UDP-N-acetyl-alpha-D-muramoyl-L-alanyl-gamma-D-glutamyl-meso-2,6-diaminopimelate + ADP + phosphate + H(+) [RHEA:29563]
Other members. Genes: nagZ (PSEWESI4_03117, A0A7U7EPQ6)
